Pathway: Virion - Hepatitis viruses - Triticum dicoccoides (wild emmer wheat)
KEGG pathway tdc03272
Organism: Triticum dicoccoides (wild emmer wheat) (Eukaryotes > Plants > Monocots > Grass family)
Genes are placed on KEGG's reference pathway by orthology. The organism may not use every step.
Class: Genetic Information Processing > Information processing in viruses

Genes:
119300296: dipeptidyl aminopeptidase 4-like [K01278; EC 3.4.14.5]
119307918: dipeptidyl aminopeptidase 4-like [K01278; EC 3.4.14.5]
119298263: protein ELC-like [K12183]
119302861: protein ELC-like [K12183]
119306543: protein ELC-like [K12183]
119311553: protein ELC-like [K12183]
119300920: vacuolar protein sorting-associated protein 32 homolog 2-like [K12194]
119301174: vacuolar protein sorting-associated protein 32 homolog 2-like [K12194]
119308439: vacuolar protein sorting-associated protein 32 homolog 2-like [K12194]
119308713: vacuolar protein sorting-associated protein 32 homolog 2 [K12194]
119336739: vacuolar protein sorting-associated protein 32 homolog 2-like [K12194]
119354401: vacuolar protein sorting-associated protein 32 homolog 1-like [K12194]
119266854: protein SUPPRESSOR OF K(+) TRANSPORT GROWTH DEFECT 1 [K12196]
119274602: protein SUPPRESSOR OF K(+) TRANSPORT GROWTH DEFECT 1-like [K12196]
119315381: protein SUPPRESSOR OF K(+) TRANSPORT GROWTH DEFECT 1-like [K12196]
119325245: protein SUPPRESSOR OF K(+) TRANSPORT GROWTH DEFECT 1-like [K12196]
119335993: ESCRT-related protein CHMP1-like [K12197]
119347829: ESCRT-related protein CHMP1 [K12197]
119270092: vacuolar-sorting protein BRO1-like [K12200]
119317239: vacuolar-sorting protein BRO1-like [K12200]
119324937: vacuolar-sorting protein BRO1-like [K12200]
119334147: vacuolar-sorting protein BRO1-like [K12200]
119267639: uncharacterized protein LOC119267639 isoform X1 [K15053]
119275507: uncharacterized protein LOC119275507 isoform X1 [K15053]
